# Protein homeostasis > ubiquitin-proteasome system > membrane-associated protein degradation > ER-associated protein degradation (ERAD) > substrate processing

Organism: Populus trichocarpa
Source: MapMan bin assignment (PLAZA 5.0)

Protein homeostasis > ubiquitin-proteasome system > membrane-associated protein degradation > ER-associated protein degradation (ERAD) > substrate processing > E4 multiubiquitination enzyme (UFD2) (2):
LOC112323212 LOC7467871

Protein homeostasis > ubiquitin-proteasome system > membrane-associated protein degradation > ER-associated protein degradation (ERAD) > substrate processing > ubiquitin-binding adaptor (UFD3) (3):
- LOC112326107 (uncharacterized LOC112326107)
- LOC7457495 (uncharacterized LOC7457495)
- LOC7469977 (uncharacterized LOC7469977)

Protein homeostasis > ubiquitin-proteasome system > membrane-associated protein degradation > ER-associated protein degradation (ERAD) > substrate processing > deubiquinating protease (OTU1) (2):
- LOC7482821 (OVARIAN TUMOR DOMAIN-containing deubiquitinating enzyme 1)
- LOC7496530 (OVARIAN TUMOR DOMAIN-containing deubiquitinating enzyme 1)

Protein homeostasis > ubiquitin-proteasome system > membrane-associated protein degradation > ER-associated protein degradation (ERAD) > substrate processing > deglycosylating peptide:N-glycanase (PNG1) (1):
LOC7473932

Identifier: 19.2.4.2.3
Parent bin: Protein homeostasis > ubiquitin-proteasome system > membrane-associated protein degradation > ER-associated protein degradation (ERAD)
Child terms with annotated genes: Protein homeostasis > ubiquitin-proteasome system > membrane-associated protein degradation > ER-associated protein degradation (ERAD) > substrate processing > E4 multiubiquitination enzyme (UFD2) (2); Protein homeostasis > ubiquitin-proteasome system > membrane-associated protein degradation > ER-associated protein degradation (ERAD) > substrate processing > ubiquitin-binding adaptor (UFD3) (3); Protein homeostasis > ubiquitin-proteasome system > membrane-associated protein degradation > ER-associated protein degradation (ERAD) > substrate processing > deubiquinating protease (OTU1) (2); Protein homeostasis > ubiquitin-proteasome system > membrane-associated protein degradation > ER-associated protein degradation (ERAD) > substrate processing > deglycosylating peptide:N-glycanase (PNG1) (1)
